Phenylalanine, tyrosine and tryptophan biosynthesis - Paenibacillus roseipurpureus
KEGG pathway proo00400
Organism: Paenibacillus roseipurpureus (Prokaryotes > Bacteria > Bacilli > Paenibacillus)
Genes are placed on KEGG's reference pathway by orthology. The organism may not use every step.
Class: Metabolism > Amino acid metabolism

Shikimate pathway, phosphoenolpyruvate + erythrose-4P => chorismate (module M00022, complete in this genome):
1. Phosphoenolpyruvate + D-Erythrose 4-phosphate => 2-Dehydro-3-deoxy-D-arabino-heptonate 7-phosphate. Phosphoenolpyruvate + D-Erythrose 4-phosphate + H2O <=> 2-Dehydro-3-deoxy-D-arabino-heptonate 7-phosphate + Orthophosphate (R01826, EC 2.5.1.54). Catalysed by 3-deoxy-7-phosphoheptulonate synthase: aroF (MJB10_20935); 3-deoxy-7-phosphoheptulonate synthase / chorismate mutase: MJB10_09490.
2. 2-Dehydro-3-deoxy-D-arabino-heptonate 7-phosphate => 3-Dehydroquinate. 2-Dehydro-3-deoxy-D-arabino-heptonate 7-phosphate <=> 3-Dehydroquinate + Orthophosphate (R03083, EC 4.2.3.4). Catalysed by 3-dehydroquinate synthase: aroB (MJB10_15010).
3. 3-Dehydroquinate <=> 3-Dehydroshikimate. 3-Dehydroquinate <=> 3-Dehydroshikimate + H2O (R03084, EC 4.2.1.10). Catalysed by 3-dehydroquinate dehydratase II: aroQ (MJB10_15730).
4. 3-Dehydroshikimate <=> Shikimate. Shikimate + NADP+ <=> 3-Dehydroshikimate + NADPH + H+ (R02413, EC 1.1.1.25). Catalysed by shikimate dehydrogenase: MJB10_09650.
5. Shikimate => Shikimate 3-phosphate. ATP + Shikimate <=> ADP + Shikimate 3-phosphate (R02412, EC 2.7.1.71). Catalysed by shikimate kinase: MJB10_10680.
6. Shikimate 3-phosphate <=> 5-O-(1-Carboxyvinyl)-3-phosphoshikimate. Phosphoenolpyruvate + Shikimate 3-phosphate <=> Orthophosphate + 5-O-(1-Carboxyvinyl)-3-phosphoshikimate (R03460, EC 2.5.1.19). Catalysed by 3-phosphoshikimate 1-carboxyvinyltransferase: aroA (MJB10_10690).
7. 5-O-(1-Carboxyvinyl)-3-phosphoshikimate => Chorismate. 5-O-(1-Carboxyvinyl)-3-phosphoshikimate <=> Chorismate + Orthophosphate (R01714, EC 4.2.3.5). Catalysed by chorismate synthase: aroC (MJB10_15015).

Tryptophan biosynthesis, chorismate => tryptophan (module M00023, partly present):
1. Chorismate => Anthranilate. Chorismate + Ammonia <=> Anthranilate + Pyruvate + H2O (R00985, EC 4.1.3.27). Catalysed by anthranilate synthase component I: trpE (MJB10_15000). Alternatively: Chorismate + L-Glutamine <=> Anthranilate + Pyruvate + L-Glutamate (R00986, EC 4.1.3.27). Catalysed by anthranilate synthase component I: trpE.
2. Anthranilate <=> N-(5-Phospho-D-ribosyl)anthranilate. N-(5-Phospho-D-ribosyl)anthranilate + Diphosphate <=> Anthranilate + 5-Phospho-alpha-D-ribose 1-diphosphate (R01073, EC 2.4.2.18). Catalysed by anthranilate phosphoribosyltransferase: MJB10_06680, MJB10_07080, trpD (MJB10_14995).
3. N-(5-Phospho-D-ribosyl)anthranilate <=> 1-(2-Carboxyphenylamino)-1-deoxy-D-ribulose 5-phosphate (R03509, EC 5.3.1.24). Catalysed by phosphoribosylanthranilate isomerase: MJB10_14985.
4. 1-(2-Carboxyphenylamino)-1-deoxy-D-ribulose 5-phosphate <=> Indoleglycerol phosphate. 1-(2-Carboxyphenylamino)-1-deoxy-D-ribulose 5-phosphate <=> Indoleglycerol phosphate + CO2 + H2O (R03508, EC 4.1.1.48). Catalysed by indole-3-glycerol phosphate synthase: trpC (MJB10_14990).
5. Indoleglycerol phosphate <=> L-Tryptophan. L-Serine + Indoleglycerol phosphate <=> L-Tryptophan + D-Glyceraldehyde 3-phosphate + H2O (R02722, EC 4.2.1.20). Catalysed by tryptophan synthase alpha chain: trpA (MJB10_14975); tryptophan synthase beta chain: trpB (MJB10_14980).

Phenylalanine biosynthesis, chorismate => phenylpyruvate => phenylalanine (module M00024, partly present):
1. Chorismate <=> Prephenate (R01715, EC 5.4.99.5). Catalysed by chorismate mutase: aroH (MJB10_15005); chorismate mutase: MJB10_07095; 3-deoxy-7-phosphoheptulonate synthase / chorismate mutase: MJB10_09490.
2. Prephenate => Phenylpyruvate. Prephenate <=> Phenylpyruvate + H2O + CO2 (R01373, EC 4.2.1.51). Catalysed by prephenate dehydratase: pheA (MJB10_07110).
3. Phenylpyruvate <=> L-Phenylalanine. L-Phenylalanine + 2-Oxoglutarate <=> Phenylpyruvate + L-Glutamate (R00694, EC 2.6.1.9). Catalysed by histidinol-phosphate aminotransferase: hisC (MJB10_14970).

Tyrosine biosynthesis, chorismate => HPP => tyrosine (module M00025, partly present):
1. Chorismate <=> Prephenate. Reaction R01715 (aroH, MJB10_07095, MJB10_09490), as in step 1 of module M00024.
2. Prephenate <=> 3-(4-Hydroxyphenyl)pyruvate. Prephenate + NAD+ <=> 3-(4-Hydroxyphenyl)pyruvate + CO2 + NADH + H+ (R01728, EC 1.3.1.12). Catalysed by prephenate dehydrogenase: MJB10_14965.
3. 3-(4-Hydroxyphenyl)pyruvate <=> L-Tyrosine. L-Tyrosine + 2-Oxoglutarate <=> 3-(4-Hydroxyphenyl)pyruvate + L-Glutamate (R00734, EC 2.6.1.9). Catalysed by histidinol-phosphate aminotransferase: hisC.

Further reactions:
- L-Arogenate => L-Phenylalanine. L-Arogenate <=> L-Phenylalanine + H2O + CO2 (R00691, EC 4.2.1.51). Catalysed by prephenate dehydratase: pheA.
- Indoleglycerol phosphate <=> Indole. Indoleglycerol phosphate <=> Indole + D-Glyceraldehyde 3-phosphate (R02340, EC 4.2.1.20). Catalysed by tryptophan synthase alpha chain: trpA; tryptophan synthase beta chain: trpB.
- Indole => L-Tryptophan. L-Serine + Indole <=> L-Tryptophan + H2O (R00674, EC 4.2.1.20). Catalysed by tryptophan synthase alpha chain: trpA; tryptophan synthase beta chain: trpB.
- L-Phenylalanine => L-Tyrosine. Tetrahydrobiopterin + L-Phenylalanine + Oxygen <=> Dihydrobiopterin + L-Tyrosine + H2O (R01795, EC 1.14.16.1). Catalysed by phenylalanine-4-hydroxylase: MJB10_12855.

Modules complete in this genome:
- Shikimate pathway, phosphoenolpyruvate + erythrose-4P => chorismate (M00022)
